Organism: Cucumis sativus L.
Source: MapMan bin assignment (PLAZA 5.0)

Genes assigned to this bin (3):
- CsaV3_2G012640
- CsaV3_3G034910
- CsaV3_5G004730

MapMan bin: Cytoskeleton organisation > microtubular network > Kinesin microtubule-based motor protein activities > motor protein (Kinesin-10)
Identifier: 20.1.3.9
Parent bin: Cytoskeleton organisation > microtubular network > Kinesin microtubule-based motor protein activities
